Aminoacyl-tRNA biosynthesis - Aeromonas simiae
KEGG pathway asim00970
Organism: Aeromonas simiae (Prokaryotes > Bacteria > other Gammaproteobacteria > Aeromonas)
Projected from a reference pathway through KEGG orthologs, so not all of it need apply to this organism.
Class: Genetic Information Processing > Translation

Reactions:
* L-Tyrosine => L-Tyrosyl-tRNA(Tyr). ATP + L-Tyrosine + tRNA(Tyr) <=> AMP + Diphosphate + L-Tyrosyl-tRNA(Tyr) (R02918, EC 6.1.1.1). Catalysed by tyrosyl-tRNA synthetase: FE240_04270, tyrS (FE240_16400).
* L-Alanine => L-Alanyl-tRNA. ATP + L-Alanine + tRNA(Ala) <=> AMP + Diphosphate + L-Alanyl-tRNA (R03038, EC 6.1.1.7). Catalysed by alanyl-tRNA synthetase: FE240_14490, alaS (FE240_14645).
* L-Arginine => L-Arginyl-tRNA(Arg). ATP + L-Arginine + tRNA(Arg) <=> AMP + Diphosphate + L-Arginyl-tRNA(Arg) (R03646, EC 6.1.1.19). Catalysed by arginyl-tRNA synthetase: argS (FE240_16660).
* L-Asparagine => L-Asparaginyl-tRNA(Asn). ATP + L-Asparagine + tRNA(Asn) <=> AMP + Diphosphate + L-Asparaginyl-tRNA(Asn) (R03648, EC 6.1.1.22). Catalysed by asparaginyl-tRNA synthetase: asnS (FE240_12200).
* L-Cysteine => L-Cysteinyl-tRNA(Cys). ATP + L-Cysteine + tRNA(Cys) <=> AMP + Diphosphate + L-Cysteinyl-tRNA(Cys) (R03650, EC 6.1.1.16). Catalysed by cysteinyl-tRNA synthetase: FE240_07395.
* L-Glutamine => Glutaminyl-tRNA. ATP + L-Glutamine + tRNA(Gln) <=> AMP + Diphosphate + Glutaminyl-tRNA (R03652, EC 6.1.1.18). Catalysed by glutaminyl-tRNA synthetase: glnS (FE240_05870).
* Glycine => Glycyl-tRNA(Gly). ATP + Glycine + tRNA(Gly) <=> AMP + Diphosphate + Glycyl-tRNA(Gly) (R03654, EC 6.1.1.14). Catalysed by glycyl-tRNA synthetase alpha chain: glyQ (FE240_17335); glycyl-tRNA synthetase beta chain: glyS (FE240_17340).
* L-Histidine => L-Histidyl-tRNA(His). ATP + L-Histidine + tRNA(His) <=> AMP + Diphosphate + L-Histidyl-tRNA(His) (R03655, EC 6.1.1.21). Catalysed by histidyl-tRNA synthetase: hisS (FE240_05395).
* L-Isoleucine => L-Isoleucyl-tRNA(Ile). ATP + L-Isoleucine + tRNA(Ile) <=> AMP + Diphosphate + L-Isoleucyl-tRNA(Ile) (R03656, EC 6.1.1.5). Catalysed by isoleucyl-tRNA synthetase: ileS (FE240_15965).
* L-Leucine => L-Leucyl-tRNA. ATP + L-Leucine + tRNA(Leu) <=> AMP + Diphosphate + L-Leucyl-tRNA (R03657, EC 6.1.1.4). Catalysed by leucyl-tRNA synthetase: leuS (FE240_03105).
* L-Lysine => L-Lysyl-tRNA. ATP + L-Lysine + tRNA(Lys) <=> AMP + Diphosphate + L-Lysyl-tRNA (R03658, EC 6.1.1.6). Catalysed by lysyl-tRNA synthetase, class II: lysS (FE240_14540).
* L-Methionine => L-Methionyl-tRNA. ATP + L-Methionine + tRNA(Met) <=> AMP + Diphosphate + L-Methionyl-tRNA (R03659, EC 6.1.1.10). Catalysed by methionyl-tRNA synthetase: metG (FE240_08090).
* L-Methionyl-tRNA + 10-Formyltetrahydrofolate <=> Tetrahydrofolate + N-Formylmethionyl-tRNA (R03940, EC 2.1.2.9). Catalysed by methionyl-tRNA formyltransferase: FE240_16480.
* L-Phenylalanine => L-Phenylalanyl-tRNA(Phe). ATP + L-Phenylalanine + tRNA(Phe) <=> AMP + Diphosphate + L-Phenylalanyl-tRNA(Phe) (R03660, EC 6.1.1.20). Catalysed by phenylalanyl-tRNA synthetase alpha chain: pheS (FE240_08775); phenylalanyl-tRNA synthetase beta chain: pheT (FE240_08770).
* L-Proline => L-Prolyl-tRNA(Pro). ATP + L-Proline + tRNA(Pro) <=> AMP + Diphosphate + L-Prolyl-tRNA(Pro) (R03661, EC 6.1.1.15). Catalysed by prolyl-tRNA synthetase: FE240_03540.
* L-Serine => L-Seryl-tRNA(Ser). ATP + L-Serine + tRNA(Ser) <=> AMP + Diphosphate + L-Seryl-tRNA(Ser) (R03662, EC 6.1.1.11). Catalysed by seryl-tRNA synthetase: serS (FE240_09355).
* L-Threonine => L-Threonyl-tRNA(Thr). ATP + L-Threonine + tRNA(Thr) <=> AMP + Diphosphate + L-Threonyl-tRNA(Thr) (R03663, EC 6.1.1.3). Catalysed by threonyl-tRNA synthetase: thrS (FE240_06735).
* L-Tryptophan => L-Tryptophanyl-tRNA(Trp). ATP + L-Tryptophan + tRNA(Trp) <=> AMP + Diphosphate + L-Tryptophanyl-tRNA(Trp) (R03664, EC 6.1.1.2). Catalysed by tryptophanyl-tRNA synthetase: trpS (FE240_00270), trpS (FE240_02330).
* L-Valine => L-Valyl-tRNA(Val). ATP + L-Valine + tRNA(Val) <=> AMP + Diphosphate + L-Valyl-tRNA(Val) (R03665, EC 6.1.1.9). Catalysed by valyl-tRNA synthetase: FE240_01565.
* L-Aspartate => L-Aspartyl-tRNA(Asp). tRNA(Asp) + L-Aspartate + ATP <=> L-Aspartyl-tRNA(Asp) + Diphosphate + AMP (R05577, EC 6.1.1.12). Catalysed by aspartyl-tRNA synthetase: aspS (FE240_11410).
* L-Glutamate => L-Glutamyl-tRNA(Glu). tRNA(Glu) + L-Glutamate + ATP <=> L-Glutamyl-tRNA(Glu) + Diphosphate + AMP (R05578, EC 6.1.1.17). Catalysed by glutamyl-tRNA synthetase: gltX (FE240_02730).
* L-Serine => L-Seryl-tRNA(Sec). ATP + L-Serine + tRNA(Sec) <=> AMP + Diphosphate + L-Seryl-tRNA(Sec) (R08218, EC 6.1.1.11). Catalysed by seryl-tRNA synthetase: serS.

Other genes on the map:
* FE240_02735: tRNA-Ala [K14218]
* FE240_02740: tRNA-Ala [K14218]
* FE240_02745: tRNA-Ala [K14218]
* FE240_02750: tRNA-Ala [K14218]
* FE240_02755: tRNA-Ala [K14218]
* FE240_15485: tRNA-Ala [K14218]
* FE240_17570: tRNA-Ala [K14218]
* FE240_18475: tRNA-Ala [K14218]
* FE240_05480: tRNA-Arg [K14219]
* FE240_12720: tRNA-Arg [K14219]
* FE240_12785: tRNA-Arg [K14219]
* FE240_14605: tRNA-Arg [K14219]
* FE240_14610: tRNA-Arg [K14219]
* FE240_14615: tRNA-Arg [K14219]
* FE240_14620: tRNA-Arg [K14219]
* FE240_14625: tRNA-Arg [K14219]
* FE240_16815: tRNA-Arg [K14219]
* FE240_01245: tRNA-Asn [K14220]
* FE240_02470: tRNA-Asn [K14220]
* FE240_09180: tRNA-Asn [K14220]
* FE240_11045: tRNA-Asn [K14220]
* FE240_11050: tRNA-Asn [K14220]
* FE240_11145: tRNA-Asn [K14220]
* FE240_00385: tRNA-Asp [K14221]
* FE240_09490: tRNA-Asp [K14221]
* FE240_15470: tRNA-Asp [K14221]
* FE240_18490: tRNA-Asp [K14221]
* FE240_18930: tRNA-Asp [K14221]
* FE240_08865: tRNA-Cys [K14222]
* FE240_11275: tRNA-Cys [K14222]
* FE240_14055: tRNA-Gln [K14223]
* FE240_14060: tRNA-Gln [K14223]
* FE240_14070: tRNA-Gln [K14223]
* FE240_14075: tRNA-Gln [K14223]
* FE240_00370: tRNA-Glu [K14224]
* FE240_01105: tRNA-Glu [K14224]
* FE240_03815: tRNA-Glu [K14224]
* FE240_09505: tRNA-Glu [K14224]
* FE240_17505: tRNA-Glu [K14224]
* FE240_18690: tRNA-Glu [K14224]
* FE240_18915: tRNA-Glu [K14224]
* FE240_01300: tRNA-Gly [K14225]
* FE240_01305: tRNA-Gly [K14225]
* FE240_01310: tRNA-Gly [K14225]
* FE240_01315: tRNA-Gly [K14225]
* FE240_01320: tRNA-Gly [K14225]
* FE240_01325: tRNA-Gly [K14225]
* FE240_01330: tRNA-Gly [K14225]
* FE240_04110: tRNA-Gly [K14225]
* FE240_04115: tRNA-Gly [K14225]
* FE240_08870: tRNA-Gly [K14225]
* FE240_11280: tRNA-Gly [K14225]
* FE240_18575: tRNA-Gly [K14225]
* FE240_05485: tRNA-His [K14226]
* FE240_16810: tRNA-His [K14226]
* FE240_15490: tRNA-Ile [K14227]
* FE240_17575: tRNA-Ile [K14227]
* FE240_18470: tRNA-Ile [K14227]
* FE240_01595: tRNA-Leu [K14228]
* FE240_01740: tRNA-Leu [K14228]
* FE240_01745: tRNA-Leu [K14228]
* FE240_01750: tRNA-Leu [K14228]
* FE240_01755: tRNA-Leu [K14228]
* FE240_01760: tRNA-Leu [K14228]
* FE240_01765: tRNA-Leu [K14228]
* FE240_02900: tRNA-Leu [K14228]
* FE240_05490: tRNA-Leu [K14228]
* FE240_08860: tRNA-Leu [K14228]
* FE240_16805: tRNA-Leu [K14228]
* FE240_03615: tRNA-Lys [K14229]
* FE240_03625: tRNA-Lys [K14229]
* FE240_03635: tRNA-Lys [K14229]
* FE240_03645: tRNA-Lys [K14229]
* FE240_03655: tRNA-Lys [K14229]
* FE240_03665: tRNA-Lys [K14229]
* FE240_03675: tRNA-Lys [K14229]
* FE240_02905: tRNA-Met [K14230]
* FE240_07975: tRNA-Met [K14230]
* FE240_07980: tRNA-Met [K14230]
* FE240_07985: tRNA-Met [K14230]
* FE240_07990: tRNA-Met [K14230]
* FE240_07995: tRNA-Met [K14230]
* FE240_08000: tRNA-Met [K14230]
* FE240_08005: tRNA-Met [K14230]
* FE240_14050: tRNA-Met [K14230]
* FE240_14065: tRNA-Met [K14230]
* FE240_14080: tRNA-Met [K14230]
* FE240_15285: tRNA-Met [K14230]
* FE240_01250: tRNA-Phe [K14231]
* FE240_02455: tRNA-Phe [K14231]
* FE240_02465: tRNA-Phe [K14231]
* FE240_05475: tRNA-Pro [K14232]
* FE240_05495: tRNA-Pro [K14232]
* FE240_09460: tRNA-Pro [K14232]
* FE240_16800: tRNA-Pro [K14232]
* FE240_18255: tRNA-Pro [K14232]
* FE240_04810: tRNA-Ser [K14233]
* FE240_05580: tRNA-Ser [K14233]
* FE240_07625: tRNA-Ser [K14233]
* FE240_09585: tRNA-Ser [K14233]
* FE240_11035: tRNA-Ser [K14233]
* FE240_14600: tRNA-Ser [K14233]
* FE240_14630: tRNA-Ser [K14233]
* FE240_02460: tRNA-Thr [K14234]
* FE240_10630: tRNA-Thr [K14234]
* FE240_17555: tRNA-Thr [K14234]
* FE240_18580: tRNA-Thr [K14234]
* FE240_18705: tRNA-Thr [K14234]
* FE240_15340: tRNA-Trp [K14235]
* FE240_18590: tRNA-Trp [K14235]
* FE240_04290: tRNA-Tyr [K14236]
* FE240_04295: tRNA-Tyr [K14236]
* FE240_04300: tRNA-Tyr [K14236]
* FE240_18570: tRNA-Tyr [K14236]
* FE240_03620: tRNA-Val [K14237]
* FE240_03630: tRNA-Val [K14237]
* FE240_03640: tRNA-Val [K14237]
* FE240_03650: tRNA-Val [K14237]
* FE240_03660: tRNA-Val [K14237]
* FE240_03670: tRNA-Val [K14237]
* FE240_07800: tRNA-Val [K14237]
* FE240_07805: tRNA-Val [K14237]
* FE240_07810: tRNA-Val [K14237]
* FE240_07815: tRNA-Val [K14237]
* FE240_07820: tRNA-Val [K14237]
